Iron-sulfur cluster biogenesis
Organism: Canis familiaris. WikiPathways WP5152.
This pathway was inferred from Homo sapiens pathway WP5152.gpml (WP5152_r137686) with a 100.0% conversion rate.
Classified as: regulatory pathway; iron-sulfur cluster protein biogenesis pathway

This pathway describes the biogenesis of iron-sulphur clusters. Iron-sulphur clusters bind to proteins and are essential components of respiratory electron transfer complexes as well as many other biological processes. 
This pathway was modeled based on Fig 2a from Rouault and Tong.

Steps of the pathway:
- (NFS1, ISCU) -> Cytosolic Fe-S proteins (promoted by (FXN, NFU1); dashed line)
- (NFS1, ISCU) -> (NUBP2, NUBP1, [4Fe-4S] cluster) (dashed line)
- (NUBP2, NUBP1, [4Fe-4S] cluster) -> Cytosolic Fe-S proteins (catalysed by (NARF, NUBP1, CIAO2B); dashed line)
- (ISCU, S) -> [4Fe-4S] cluster [mitochondria] (dashed line)
- [4Fe-4S] cluster [mitochondria] -> [4Fe-4S] cluster [mitochondria] (catalysed by ABCB7 [mitochondria]; dashed line)
- [4Fe-4S] cluster [mitochondria] -> Mitochondrial Fe-S proteins (catalysed by (HSPA9, HSCB, GLRX5); dashed line)
- L-cysteine [mitochondria] -> S [mitochondria] (catalysed by NFS1)
- Fe => Fe (catalysed by FXN [mitochondria])
- Fe -> ([4Fe-4S] cluster, ISCU) (dashed line)
- e- [mitochondria] -> [4Fe-4S] cluster [mitochondria] (catalysed by (FDX1, FDXR))

Gene products (15): NFS1, LYRM4, ISCU, FXN, FDX1, FDXR, ABCB7, HSPA9, HSCB, GLRX5, NUBP2, NUBP1, NARF, CIAO2B, NFU1

Small molecules: e-, L-cysteine, Fe, [4Fe-4S] cluster, S

References:
- Rouault TA et al. (2008) Iron-sulfur cluster biogenesis and human disease. Trends Genet. PMID 18606475
- Friemel M et al. (2017) The N-Terminus of Iron-Sulfur Cluster Assembly Factor ISD11 Is Crucial for Subcellular Targeting and Interaction with l-Cysteine Desulfurase NFS1. Biochemistry. PMID 28271877